# Pantothenate and CoA biosynthesis - Microbacter sp. GSS18
KEGG pathway mica00770
Organism: Microbacter sp. GSS18 (Prokaryotes > Bacteria > Bacteroidota > Microbacter)
Projected from a reference pathway through KEGG orthologs, so not all of it need apply to this organism.
Class: Metabolism > Metabolism of cofactors and vitamins

[Coenzyme A biosynthesis, pantothenate => CoA (module M00120, complete in this genome)]
Step 1: Pantothenate => D-4'-Phosphopantothenate. ATP + Pantothenate <=> ADP + D-4'-Phosphopantothenate (R03018, EC 2.7.1.33). Catalysed by type I pantothenate kinase: coaA (P0L94_09990).
Step 2: D-4'-Phosphopantothenate => (R)-4'-Phosphopantothenoyl-L-cysteine. CTP + D-4'-Phosphopantothenate + L-Cysteine <=> CMP + Diphosphate + (R)-4'-Phosphopantothenoyl-L-cysteine (R04231, EC 6.3.2.5). Catalysed by phosphopantothenoylcysteine decarboxylase / phosphopantothenate---cysteine ligase: coaBC (P0L94_17320).
Step 3: (R)-4'-Phosphopantothenoyl-L-cysteine => Pantetheine 4'-phosphate. (R)-4'-Phosphopantothenoyl-L-cysteine <=> Pantetheine 4'-phosphate + CO2 (R03269, EC 4.1.1.36). Catalysed by phosphopantothenoylcysteine decarboxylase / phosphopantothenate---cysteine ligase: coaBC.
Step 4: Pantetheine 4'-phosphate <=> Dephospho-CoA. ATP + Pantetheine 4'-phosphate <=> Diphosphate + Dephospho-CoA (R03035, EC 2.7.7.3). Catalysed by pantetheine-phosphate adenylyltransferase: coaD (P0L94_03775).
Step 5: Dephospho-CoA => CoA. ATP + Dephospho-CoA <=> ADP + CoA (R00130, EC 2.7.1.24). Catalysed by dephospho-CoA kinase: coaE (P0L94_05905).

[Pantothenate biosynthesis, valine/L-aspartate => pantothenate (module M00119, partly present)]
Step 1: L-Valine <=> 3-Methyl-2-oxobutanoic acid. L-Valine + 2-Oxoglutarate <=> 3-Methyl-2-oxobutanoic acid + L-Glutamate (R01214, EC 2.6.1.42). Catalysed by branched-chain amino acid aminotransferase: P0L94_03630.
Step 2: 3-Methyl-2-oxobutanoic acid => 2-Dehydropantoate. 5,10-Methylenetetrahydrofolate + 3-Methyl-2-oxobutanoic acid + H2O <=> Tetrahydrofolate + 2-Dehydropantoate (R01226, EC 2.1.2.11). Catalysed by 3-methyl-2-oxobutanoate hydroxymethyltransferase: panB (P0L94_16405).
Step 3: 2-Dehydropantoate <=> (R)-Pantoate. Reaction R02472. No gene is listed for this step.
Step 4: New starting compound: L-Aspartate => beta-Alanine. Reaction R00489. No gene is listed for this step.
Step 5: (R)-Pantoate + beta-Alanine => Pantothenate. ATP + (R)-Pantoate + beta-Alanine <=> AMP + Diphosphate + Pantothenate (R02473, EC 6.3.2.1). Catalysed by pantoate--beta-alanine ligase: panC (P0L94_16410).

[Further reactions]
  3-Aminopropanal => beta-Alanine. 3-Aminopropanal + NAD+ + H2O <=> beta-Alanine + NADH + H+ (R00904, EC 1.2.1.3). Catalysed by aldehyde dehydrogenase (NAD+): P0L94_00260, P0L94_10120.
  CoA + Apo-[acyl-carrier protein] => Acyl-carrier protein + Adenosine 3',5'-bisphosphate. CoA + Apo-[acyl-carrier protein] <=> Adenosine 3',5'-bisphosphate + Acyl-carrier protein (R01625, EC 2.7.8.7). Catalysed by holo-[acyl-carrier protein] synthase: P0L94_09980.
  Pyruvate => (S)-2-Acetolactate. (S)-2-Acetolactate + CO2 <=> 2 Pyruvate (R00226, EC 2.2.1.6). Catalysed by acetolactate synthase I/II/III large subunit: P0L94_03530, P0L94_09530; acetolactate synthase I/III small subunit: ilvN (P0L94_03535).
  (S)-2-Acetolactate => (R)-2,3-Dihydroxy-3-methylbutanoate. (R)-2,3-Dihydroxy-3-methylbutanoate + NADP+ <=> (S)-2-Acetolactate + NADPH + H+ (R04439, EC 1.1.1.86). Catalysed by ketol-acid reductoisomerase: ilvC (P0L94_03540).
  (R)-2,3-Dihydroxy-3-methylbutanoate => 3-Methyl-2-oxobutanoic acid. (R)-2,3-Dihydroxy-3-methylbutanoate <=> 3-Methyl-2-oxobutanoic acid + H2O (R04441, EC 4.2.1.9). Catalysed by dihydroxy-acid dehydratase: ilvD (P0L94_03525).
  5,6-Dihydrouracil => 3-Ureidopropionate. 5,6-Dihydrouracil + H2O <=> 3-Ureidopropionate (R02269, EC 3.5.2.2). Catalysed by dihydropyrimidinase: hydA (P0L94_10835).
  3-Ureidopropionate => beta-Alanine. 3-Ureidopropionate + H2O <=> beta-Alanine + CO2 + Ammonia (R00905, EC 3.5.1.6). Catalysed by beta-ureidopropionase: P0L94_10830; beta-ureidopropionase / N-carbamoyl-L-amino-acid hydrolase: P0L94_16945.
  Pantetheine => Pantetheine 4'-phosphate. ATP + Pantetheine <=> ADP + Pantetheine 4'-phosphate (R02971, EC 2.7.1.33). Catalysed by type I pantothenate kinase: coaA.
  N-((R)-Pantothenoyl)-L-cysteine => (R)-4'-Phosphopantothenoyl-L-cysteine. ATP + N-((R)-Pantothenoyl)-L-cysteine <=> ADP + (R)-4'-Phosphopantothenoyl-L-cysteine (R04391, EC 2.7.1.33). Catalysed by type I pantothenate kinase: coaA.

[Modules complete in this genome]
  Valine/isoleucine biosynthesis, pyruvate => valine / 2-oxobutanoate => isoleucine (M00019)
  Coenzyme A biosynthesis, pantothenate => CoA (M00120)
